Lipoic acid metabolism - Microbacterium caowuchunii
KEGG pathway mcaw00785
Organism: Microbacterium caowuchunii (Prokaryotes > Bacteria > Actinomycetota > Microbacterium)
The steps and any description are KEGG's general ones. This genome's genes are matched to them by orthology.
Class: Metabolism > Metabolism of cofactors and vitamins

[Glycine cleavage system (module M00621, complete in this genome)]
Step 1: Glycine + Lipoylprotein <=> [Protein]-S8-aminomethyldihydrolipoyllysine + CO2 (R03425, EC 1.4.4.2). Catalysed by glycine cleavage system P protein (glycine dehydrogenase): gcvP (F6J84_05555).
Step 2: [Protein]-S8-aminomethyldihydrolipoyllysine + Tetrahydrofolate <=> Dihydrolipoylprotein + 5,10-Methylenetetrahydrofolate + Ammonia (R04125, EC 2.1.2.10). Catalysed by glycine cleavage system T protein (aminomethyltransferase): F6J84_05545.
Step 3: Dihydrolipoylprotein <=> Lipoylprotein. Dihydrolipoylprotein + NAD+ <=> Lipoylprotein + NADH + H+ (R03815, EC 1.8.1.4). Catalysed by dihydrolipoyl dehydrogenase: lpdA (F6J84_08275), lpdA (F6J84_09570).
Step 4: From the substrate of step 2: Glycine + Tetrahydrofolate => Ammonia + 5,10-Methylenetetrahydrofolate. Glycine + Tetrahydrofolate + NAD+ <=> 5,10-Methylenetetrahydrofolate + Ammonia + CO2 + NADH + H+ (R01221, EC 1.4.1.27). Catalysed by glycine cleavage system P protein (glycine dehydrogenase): gcvP; dihydrolipoyl dehydrogenase: lpdA; glycine cleavage system T protein (aminomethyltransferase): F6J84_05545; glycine cleavage system H protein: gcvH (F6J84_05550).

[Further reactions]
* [Dihydrolipoyllysine-residue acetyltransferase] S-acetyldihydrolipoyllysine => Acetyl-CoA + Enzyme N6-(dihydrolipoyl)lysine. Acetyl-CoA + Enzyme N6-(dihydrolipoyl)lysine <=> CoA + [Dihydrolipoyllysine-residue acetyltransferase] S-acetyldihydrolipoyllysine (R02569, EC 2.3.1.12). Catalysed by pyruvate dehydrogenase E2 component (dihydrolipoyllysine-residue acetyltransferase): F6J84_00780, sucB (F6J84_08280).
* Enzyme N6-(dihydrolipoyl)lysine <=> Enzyme N6-(lipoyl)lysine. Enzyme N6-(dihydrolipoyl)lysine + NAD+ <=> Enzyme N6-(lipoyl)lysine + NADH + H+ (R07618, EC 1.8.1.4). Catalysed by dihydrolipoyl dehydrogenase: lpdA.
* Links Enzyme N6-(dihydrolipoyl)lysine + 2-Methylpropanoyl-CoA and [Dihydrolipoyllysine-residue (2-methylpropanoyl)transferase] S-(2-methylpropanoyl)dihydrolipoyllysine. 2-Methylpropanoyl-CoA + Enzyme N6-(dihydrolipoyl)lysine <=> CoA + [Dihydrolipoyllysine-residue (2-methylpropanoyl)transferase] S-(2-methylpropanoyl)dihydrolipoyllysine (R02662, EC 2.3.1.168). Catalysed by 2-oxoisovalerate dehydrogenase E2 component (dihydrolipoyl transacylase): F6J84_07470, F6J84_15090.
* Links Enzyme N6-(dihydrolipoyl)lysine + (S)-2-Methylbutanoyl-CoA and [Dihydrolipoyllysine-residue (2-methylpropanoyl)transferase] S-(2-methylbutanoyl)dihydrolipoyllysine. (S)-2-Methylbutanoyl-CoA + Enzyme N6-(dihydrolipoyl)lysine <=> CoA + [Dihydrolipoyllysine-residue (2-methylpropanoyl)transferase] S-(2-methylbutanoyl)dihydrolipoyllysine (R03174, EC 2.3.1.168). Catalysed by 2-oxoisovalerate dehydrogenase E2 component (dihydrolipoyl transacylase): F6J84_07470, F6J84_15090.
* Links Enzyme N6-(dihydrolipoyl)lysine + 3-Methylbutanoyl-CoA and [Dihydrolipoyllysine-residue (2-methylpropanoyl)transferase] S-(3-methylbutanoyl)dihydrolipoyllysine. 3-Methylbutanoyl-CoA + Enzyme N6-(dihydrolipoyl)lysine <=> CoA + [Dihydrolipoyllysine-residue (2-methylpropanoyl)transferase] S-(3-methylbutanoyl)dihydrolipoyllysine (R04097, EC 2.3.1.168). Catalysed by 2-oxoisovalerate dehydrogenase E2 component (dihydrolipoyl transacylase): F6J84_07470, F6J84_15090.
* 2-Oxoglutarate + Thiamin diphosphate => 3-Carboxy-1-hydroxypropyl-ThPP. 2-Oxoglutarate + Thiamin diphosphate <=> 3-Carboxy-1-hydroxypropyl-ThPP + CO2 (R00621, EC 1.2.4.2). Catalysed by multifunctional 2-oxoglutarate metabolism enzyme: F6J84_10980.
* 3-Carboxy-1-hydroxypropyl-ThPP + Enzyme N6-(lipoyl)lysine <=> [Dihydrolipoyllysine-residue succinyltransferase] S-succinyldihydrolipoyllysine + Thiamin diphosphate (R03316, EC 1.2.4.2). Catalysed by multifunctional 2-oxoglutarate metabolism enzyme: F6J84_10980.
* Links Thiamin diphosphate + 3-Methyl-2-oxobutanoic acid and 2-Methyl-1-hydroxypropyl-ThPP. 3-Methyl-2-oxobutanoic acid + Thiamin diphosphate <=> 2-Methyl-1-hydroxypropyl-ThPP + CO2 (R07599, EC 1.2.4.4). Catalysed by 2-oxoisovalerate dehydrogenase E1 component subunit alpha: F6J84_07460, F6J84_15100; 2-oxoisovalerate dehydrogenase E1 component subunit beta: F6J84_07465, F6J84_15095; 2-oxoisovalerate dehydrogenase E1 component: F6J84_00775.
* Links 2-Methyl-1-hydroxypropyl-ThPP + Enzyme N6-(lipoyl)lysine and Thiamin diphosphate + [Dihydrolipoyllysine-residue (2-methylpropanoyl)transferase] S-(2-methylpropanoyl)dihydrolipoyllysine. 2-Methyl-1-hydroxypropyl-ThPP + Enzyme N6-(lipoyl)lysine <=> [Dihydrolipoyllysine-residue (2-methylpropanoyl)transferase] S-(2-methylpropanoyl)dihydrolipoyllysine + Thiamin diphosphate (R07600, EC 1.2.4.4). Catalysed by 2-oxoisovalerate dehydrogenase E1 component subunit alpha: F6J84_07460, F6J84_15100; 2-oxoisovalerate dehydrogenase E1 component subunit beta: F6J84_07465, F6J84_15095; 2-oxoisovalerate dehydrogenase E1 component: F6J84_00775.
* Links Thiamin diphosphate + 4-Methyl-2-oxopentanoate and 3-Methyl-1-hydroxybutyl-ThPP. 4-Methyl-2-oxopentanoate + Thiamin diphosphate <=> 3-Methyl-1-hydroxybutyl-ThPP + CO2 (R07601, EC 1.2.4.4). Catalysed by 2-oxoisovalerate dehydrogenase E1 component subunit alpha: F6J84_07460, F6J84_15100; 2-oxoisovalerate dehydrogenase E1 component subunit beta: F6J84_07465, F6J84_15095; 2-oxoisovalerate dehydrogenase E1 component: F6J84_00775.
* Links 3-Methyl-1-hydroxybutyl-ThPP + Enzyme N6-(lipoyl)lysine and Thiamin diphosphate + [Dihydrolipoyllysine-residue (2-methylpropanoyl)transferase] S-(3-methylbutanoyl)dihydrolipoyllysine. 3-Methyl-1-hydroxybutyl-ThPP + Enzyme N6-(lipoyl)lysine <=> [Dihydrolipoyllysine-residue (2-methylpropanoyl)transferase] S-(3-methylbutanoyl)dihydrolipoyllysine + Thiamin diphosphate (R07602, EC 1.2.4.4). Catalysed by 2-oxoisovalerate dehydrogenase E1 component subunit alpha: F6J84_07460, F6J84_15100; 2-oxoisovalerate dehydrogenase E1 component subunit beta: F6J84_07465, F6J84_15095; 2-oxoisovalerate dehydrogenase E1 component: F6J84_00775.
* Links Thiamin diphosphate + (S)-3-Methyl-2-oxopentanoic acid and 2-Methyl-1-hydroxybutyl-ThPP. (S)-3-Methyl-2-oxopentanoic acid + Thiamin diphosphate <=> 2-Methyl-1-hydroxybutyl-ThPP + CO2 (R07603, EC 1.2.4.4). Catalysed by 2-oxoisovalerate dehydrogenase E1 component subunit alpha: F6J84_07460, F6J84_15100; 2-oxoisovalerate dehydrogenase E1 component subunit beta: F6J84_07465, F6J84_15095; 2-oxoisovalerate dehydrogenase E1 component: F6J84_00775.
* Links 2-Methyl-1-hydroxybutyl-ThPP + Enzyme N6-(lipoyl)lysine and Thiamin diphosphate + [Dihydrolipoyllysine-residue (2-methylpropanoyl)transferase] S-(2-methylbutanoyl)dihydrolipoyllysine. 2-Methyl-1-hydroxybutyl-ThPP + Enzyme N6-(lipoyl)lysine <=> [Dihydrolipoyllysine-residue (2-methylpropanoyl)transferase] S-(2-methylbutanoyl)dihydrolipoyllysine + Thiamin diphosphate (R07604, EC 1.2.4.4). Catalysed by 2-oxoisovalerate dehydrogenase E1 component subunit alpha: F6J84_07460, F6J84_15100; 2-oxoisovalerate dehydrogenase E1 component subunit beta: F6J84_07465, F6J84_15095; 2-oxoisovalerate dehydrogenase E1 component: F6J84_00775.
* [Dihydrolipoyllysine-residue succinyltransferase] S-succinyldihydrolipoyllysine => Succinyl-CoA + Enzyme N6-(dihydrolipoyl)lysine. Succinyl-CoA + Enzyme N6-(dihydrolipoyl)lysine <=> CoA + [Dihydrolipoyllysine-residue succinyltransferase] S-succinyldihydrolipoyllysine (R02570, EC 2.3.1.61). Catalysed by multifunctional 2-oxoglutarate metabolism enzyme: F6J84_10980.
* (R)-Lipoate => Lipoyl-AMP. ATP + (R)-Lipoate <=> Diphosphate + Lipoyl-AMP (R07770, EC 6.3.1.20). Catalysed by lipoate---protein ligase: F6J84_13110.
* Octanoic acid => [Lipoyl-carrier protein E2]-N6-octanoyl-L-lysine. ATP + Octanoic acid + Lipoyl-carrier protein E2 <=> [Lipoyl-carrier protein E2]-N6-octanoyl-L-lysine + AMP + Diphosphate (R12429, EC 6.3.1.20). Catalysed by lipoate---protein ligase: F6J84_13110.
* (R)-Lipoate => Lipoylprotein. ATP + (R)-Lipoate + Glycine cleavage system H <=> Lipoylprotein + AMP + Diphosphate (R12433, EC 6.3.1.20). Catalysed by lipoate---protein ligase: F6J84_13110.
* Dihydrolipoate => Dihydrolipoyl-AMP. ATP + Dihydrolipoate <=> Dihydrolipoyl-AMP + Diphosphate (R12434). Catalysed by lipoate---protein ligase: F6J84_13110.
* (R)-Lipoate => Enzyme N6-(lipoyl)lysine. ATP + (R)-Lipoate + Lipoyl-carrier protein E2 <=> Enzyme N6-(lipoyl)lysine + AMP + Diphosphate (R12449, EC 6.3.1.20). Catalysed by lipoate---protein ligase: F6J84_13110.

[Modules complete in this genome]
* Glycine cleavage system (M00621)
